Arginine biosynthesis in Thermococcus kodakarensis KOD1

Genome GCF_000009965.1 (Euryarchaeota); 7 of 12 orthologous groups present.

- ArgA, N-acetylglutamate synthase (COG1246; EC 2.3.1.1): TK_RS01140 (WP_011249187.1, 273 aa), TK_RS05190 (WP_011250005.1, 177 aa)
  L-glutamate + acetyl-CoA = N-acetyl-L-glutamate + CoA + H(+)
- ArgB, N-acetylglutamate kinase (COG0548; EC 2.7.2.8): TK_RS12140 (WP_011249231.1, 251 aa)
  N-acetyl-L-glutamate + ATP = N-acetyl-L-glutamyl 5-phosphate + ADP
- ArgC, N-acetyl-gamma-glutamylphosphate reductase (COG0002; EC 1.2.1.38): TK_RS12145 (WP_011249232.1, 330 aa)
  N-acetyl-L-glutamate 5-semialdehyde + phosphate + NADP(+) = N-acetyl-L-glutamyl 5-phosphate + NADPH + H(+)
- ArgD, Acetylornithine aminotransferase (COG0160; EC 2.6.1.11): TK_RS05975 (WP_011250162.1, 443 aa), TK_RS10530 (WP_011251051.1, 445 aa)
  N(2)-acetyl-L-ornithine + 2-oxoglutarate = N-acetyl-L-glutamate 5-semialdehyde + L-glutamate
- ArgD, Acetylornithine aminotransferase (COG4992; EC 2.6.1.11;EC 2.6.1.17): TK_RS01345 (WP_011249230.1, 362 aa)
  N(2)-acetyl-L-ornithine + 2-oxoglutarate = N-acetyl-L-glutamate 5-semialdehyde + L-glutamate; N-succinyl-(2S,6S)-2,6-diaminopimelate + 2-oxoglutarate = (S)-2-succinylamino-6-oxoheptanedioate + L-glutamate
- ArgE, Acetylornithine deacetylase (COG0624; EC 3.5.1.16): TK_RS01340 (WP_011249229.1, 344 aa), TK_RS01545 (WP_048053650.1, 359 aa), TK_RS07295 (WP_011250417.1, 439 aa), TK_RS08915 (WP_011250732.1, 422 aa), TK_RS10885 (WP_011251116.1, 372 aa)
  N(2)-acetyl-L-ornithine + H2O = L-ornithine + acetate
- ArgF, Ornithine carbamoyltransferase (COG0078; EC 2.1.3.3): TK_RS04295 (WP_011249822.1, 315 aa)
  carbamoyl phosphate + L-ornithine = L-citrulline + phosphate + H(+)
Not found in this genome: ArgJ (COG1364), CarA (COG0505), CarB (COG0458), ArgG (COG0137), ArgH (COG0165)
